Isoleucine, leucine, valine biosynthesis in Ferrovum myxofaciens

Genome GCF_013181415.1 (Betaproteobacteria); 11 of 11 orthologous groups present.

- IlvA, Threonine deaminase (COG1171; EC 4.3.1.19): HO274_RS07285 (WP_273118164.1, 569 aa)
  L-threonine = 2-oxobutanoate + NH4(+)
- IlvB, Acetolactate synthase large subunit (COG0028; EC 2.2.1.6): HO274_RS03915 (WP_264753746.1, 574 aa), HO274_RS06610 (WP_031597826.1, 561 aa)
  2 pyruvate + H(+) = (2S)-2-acetolactate + CO2
- IlvH, Acetolactate synthase small subunit (COG0440; EC 2.2.1.6): HO274_RS03910 (WP_031596595.1, 163 aa)
  2 pyruvate + H(+) = (2S)-2-acetolactate + CO2
- IlvC, Ketol-acid reductoisomerase (COG0059; EC 1.1.1.86): HO274_RS03905 (WP_273121614.1, 338 aa)
  (1) (2R)-2,3-dihydroxy-3-methylbutanoate + NADP(+) = (2S)-2-acetolactate + NADPH + H(+). (2) (2R,3R)-2,3-dihydroxy-3-methylpentanoate + NADP(+) = (S)-2-ethyl-2-hydroxy-3-oxobutanoate + NADPH + H(+)
- IlvD, Dihydroxyacid dehydratase (COG0129; EC 4.2.1.9): HO274_RS07740 (WP_273118427.1, 558 aa), HO274_RS11325 (WP_273119745.1, 632 aa)
  (2R)-2,3-dihydroxy-3-methylbutanoate = 3-methyl-2-oxobutanoate + H2O
- LeuA, Isopropylmalate synthase (COG0119; EC 2.3.3.13): HO274_RS06190 (WP_273122187.1, 522 aa), HO274_RS13145 (WP_273120359.1, 377 aa)
  3-methyl-2-oxobutanoate + acetyl-CoA + H2O = (2S)-2-isopropylmalate + CoA + H(+)
- LeuC, 3-isopropylmalate dehydratase large subunit (COG0065; EC 4.2.1.33): HO274_RS00130 (WP_273120436.1, 467 aa)
  (2R,3S)-3-isopropylmalate = (2S)-2-isopropylmalate
- LeuD, 3-isopropylmalate dehydratase small subunit (COG0066; EC 4.2.1.33): HO274_RS00135 (WP_031597190.1, 212 aa)
  (2R,3S)-3-isopropylmalate = (2S)-2-isopropylmalate
- IlvE, Branched-chain amino acid aminotransferase (COG0115; EC 2.6.1.42): HO274_RS01510 (WP_031597002.1, 577 aa), HO274_RS04675 (WP_273121804.1, 308 aa), HO274_RS05360 (WP_273121966.1, 280 aa)
  L-leucine + 2-oxoglutarate = 4-methyl-2-oxopentanoate + L-glutamate
- AspB, Alanine aminotransferase (COG0436; EC 2.6.1.2): HO274_RS06735 (WP_031597799.1, 398 aa), HO274_RS11180 (WP_031598303.1, 394 aa)
  L-alanine + 2-oxoglutarate = pyruvate + L-glutamate
- TyrB, Aromatic amino acid transferase (COG1448; EC 2.6.1.57): HO274_RS01625 (WP_273120859.1, 417 aa)
  an aromatic L-alpha-amino acid + 2-oxoglutarate = an aromatic oxo-acid + L-glutamate
